Propanoyl-CoA degradation in Mesorhizobium plurifarium

Class: Metabolic intermediate metabolism. Proteins placed by automatic annotation (unreviewed entries).

Sub-pathway: succinyl-CoA from propanoyl-CoA
Step 1 of 3: propionyl-CoA carboxylase (EC 6.4.1.3). Genes: PCCA (MPL3356_240197, A0A090DU57)
  propanoyl-CoA + hydrogencarbonate + ATP = (S)-methylmalonyl-CoA + ADP + phosphate + H(+) [RHEA:23720]
